A KEGG organism pathway
Organism: Microvirgula aerodenitrificans (Prokaryotes > Bacteria > Betaproteobacteria > Microvirgula)
Genes are placed on KEGG's reference pathway by orthology. The organism may not use every step.

Interactions and regulation (reference wiring, genes placed by orthology)
  Key: -> activation, -| inhibition, => induced expression, =| repressed expression, --- binding, -+- dissociation, ..> indirect effect, -/- lost interaction, ... state change.
  Orthophosphate is linked to phoR (relation type not given)
  phoR -> phoB (phosphorylation)
  Nitrate/Nitrite is linked to DAI18_09665 [narX] (relation type not given)
  DAI18_09665 [narX] -> DAI18_09670 [narL] (phosphorylation)
  DAI18_09670 [narL] => DAI18_04280 [narG]; narH; narJ; narI
  Potassium cation is linked to DAI18_02565 [envZ] (relation type not given)
  DAI18_02565 [envZ] -> DAI18_02570 [ompR] (phosphorylation)
  DAI18_07950 [rstB] -> DAI18_07955 [rstA]/DAI18_08420 [rstA] (phosphorylation)
  Copper is linked to DAI18_15085 [cusS] (relation type not given)
  DAI18_15085 [cusS] -> DAI18_15090 [cusR] (phosphorylation)
  baeS -> DAI18_16950 [baeR] (phosphorylation)
  DAI18_16950 [baeR] =| DAI18_16925 [mdtA]; DAI18_16930 [mdtB]; DAI18_16935 [mdtC]
  DAI18_01680 [evgS] -> DAI18_15100 [evgA]/DAI18_15125 [evgA] (phosphorylation)
  L-Noradrenaline/L-Adrenaline -> DAI18_09160 [qseC]/DAI18_01795 [qseC]
  DAI18_09160 [qseC]/DAI18_01795 [qseC] -> DAI18_09165 [qseB] (phosphorylation)
  DAI18_09165 [qseB] => DAI18_03260 [fliC]; fliA/DAI18_14870 [fliA]; motA
  DAI18_11355 [kdpE]/DAI18_02145 [kdpE] => DAI18_11335 [kdpA]/DAI18_06055 [kdpA]; kdpB; DAI18_11345 [kdpC]/DAI18_06050 [kdpC]
  DAI18_03530 [tctE] -> DAI18_01355 [tctD]/DAI18_03525 [tctD] (phosphorylation)
  DAI18_01355 [tctD]/DAI18_03525 [tctD] => DAI18_01340 [tctA]; DAI18_01345 [tctB]; DAI18_01350 [tctC]
  DAI18_12840 [glnB] -> DAI18_10110 [glnL]
  DAI18_10110 [glnL] -> ntrC (phosphorylation)
  ntrC => glnA/DAI18_01925 [glnA]/DAI18_06615 [glnA]
  Nitrogen is linked to DAI18_10110 [glnL] and DAI18_05675 [ntrY] (relation type not given)
  DAI18_05675 [ntrY] -> DAI18_05670 [ntrX] (phosphorylation)
  Succinate/(S)-Malate/L-Aspartate is linked to DAI18_10730 [dctB] (relation type not given)
  DAI18_12185 [rpoN] => DAI18_05150 [pilA]
  L-Noradrenaline/L-Adrenaline is linked to DAI18_09160 [qseC]/DAI18_01795 [qseC] (relation type not given)
  the complex of DAI18_03815 [cheA] + DAI18_11325 [aer] group (DAI18_11325 [aer], DAI18_00215 [aer], DAI18_00235 [aer], DAI18_06075 [aer], DAI18_08105 [mcp], DAI18_09205 [mcp], DAI18_11650 [mcp], DAI18_11670 [mcp], DAI18_11860 [mcp], DAI18_11980 [mcp], DAI18_11990 [mcp], DAI18_12065 [mcp], DAI18_13330 [mcp], DAI18_13825 [mcp], DAI18_13840 [mcp], DAI18_14655 [mcp], DAI18_15240 [mcp], DAI18_15335 [mcp], DAI18_16070 [mcp], DAI18_16175 [mcp], DAI18_16720 [mcp], DAI18_17235 [mcp], DAI18_17240 [mcp], DAI18_17255 [mcp], DAI18_17395 [mcp], DAI18_17490 [mcp], DAI18_17505 [mcp], DAI18_17550 [mcp], DAI18_17645 [mcp], DAI18_17655 [mcp], DAI18_17665 [mcp], DAI18_18685 [mcp], DAI18_18940 [mcp], DAI18_18975 [mcp], DAI18_19005 [mcp], DAI18_19010 [mcp], DAI18_00035 [mcp], DAI18_00110 [mcp], DAI18_00620 [mcp], DAI18_02755 [mcp], DAI18_03130 [mcp], DAI18_04030 [mcp], DAI18_04140 [mcp], DAI18_04340 [mcp], DAI18_04795 [mcp], DAI18_06265 [mcp], DAI18_06920 [mcp]) -> DAI18_17170 [cheY]/DAI18_03805 [cheY]; DAI18_10505 [cheB]; DAI18_03795 [cheV]/DAI18_03800 [cheV] (phosphorylation)
  DAI18_10505 [cheB] -| DAI18_11325 [aer] group (demethylation)
  DAI18_03675 [cheR] -> DAI18_11325 [aer] group (methylation)
  Colistin (INN)/Polymyxin B (INN) is linked to DAI18_08415 [parS]/DAI18_00070 [parS] (relation type not given)
  DAI18_08415 [parS]/DAI18_00070 [parS] -> DAI18_00075 [parR] (phosphorylation)
  the complex of DAI18_06760 [wspA] + DAI18_06755 [wspB]/DAI18_06745 [wspD] + DAI18_06740 [wspE] -> DAI18_06730 [wspR]; DAI18_06735 [wspF] (phosphorylation)
  DAI18_06735 [wspF] -| DAI18_06760 [wspA] (demethylation)
  DAI18_06730 [wspR] is linked to 3',5'-Cyclic diGMP (relation type not given)
  Tetrathionate is linked to DAI18_16215 [ttrS] (relation type not given)
  DAI18_06995 [ssrB] => DAI18_06995 [ssrB]
  DAI18_12185 [rpoN] => DAI18_03790 [flrB]
  DAI18_03790 [flrB] -> DAI18_10510 [flrC] (phosphorylation)
  DAI18_10725 [aauR] => DAI18_06420 [gltL]; DAI18_06425 [gltK]; DAI18_06430 [gltJ]; DAI18_06435 [gltI]
  DAI18_02525 [regB] -> DAI18_02530 [regA] (phosphorylation)
  DAI18_02530 [regA] => DAI18_08060 [CYC]/DAI18_06395 [CYC]; petA; DAI18_09280 [CYTB]; DAI18_09285 [CYC1]; ccoN; ccoO; DAI18_11155 [ccoQ]/DAI18_12615 [ccoQ]; ccoP; DAI18_13420 [cydA]/DAI18_02095 [cydA]; cydB; DAI18_13430 [cydX]/DAI18_02080 [cydX]
  flgM -| fliA/DAI18_14870 [fliA]

Genes
  phoR (DAI18_07710): phosphate regulon sensor histidine kinase PhoR [K07636; EC 2.7.13.3]
  phoB (DAI18_07705): phosphate regulon transcriptional regulatory protein PhoB [K07657]
  DAI18_03980: phosphate ABC transporter substrate-binding protein PstS [K02040]
  DAI18_02565: HAMP domain-containing protein [K07638; EC 2.7.13.3]
  DAI18_02570: two-component system response regulator OmpR [K07659]
  DAI18_07950: two-component system sensor histidine kinase RstB [K07639; EC 2.7.13.3]
  DAI18_07955: two-component system response regulator RstA [K07661]
  DAI18_08420: DNA-binding response regulator [K07661]
  DAI18_16335: DegQ family serine endoprotease [K04771; EC 3.4.21.107]
  DAI18_16520: DegQ family serine endoprotease [K04771; EC 3.4.21.107]
  baeS (DAI18_16945): sensor histidine kinase efflux regulator BaeS [K07642; EC 2.7.13.3]
  DAI18_16950: two-component system response regulator BaeR [K07664]
  DAI18_16925: multidrug transporter subunit MdtA [K07799]
  DAI18_16930: multidrug transporter subunit MdtB [K07788]
  DAI18_16935: multidrug transporter subunit MdtC [K07789]
  DAI18_15085: HAMP domain-containing protein [K07644; EC 2.7.13.3]
  DAI18_15090: DNA-binding response regulator [K07665]
  DAI18_09160: HAMP domain-containing protein [K07645; EC 2.7.13.3]
  DAI18_01795: two-component sensor histidine kinase [K07645; EC 2.7.13.3]
  DAI18_09165: DNA-binding response regulator [K07666]
  DAI18_03260: flagellin FliC [K02406]
  DAI18_14870: hypothetical protein [K02405]
  fliA (DAI18_18895): RNA polymerase sigma factor FliA [K02405]
  motA (DAI18_01915): flagellar motor stator protein MotA [K02556]
  DAI18_11355: two-component system response regulator KdpE [K07667]
  DAI18_02145: hypothetical protein [K07667]
  DAI18_11335: potassium-transporting ATPase subunit KdpA [K01546]
  DAI18_06055: potassium-transporting ATPase subunit KdpA [K01546]
  kdpB (DAI18_11340): K(+)-transporting ATPase subunit B [K01547; EC 7.2.2.6]
  kdpB (DAI18_06045): K(+)-transporting ATPase subunit B [K01547; EC 7.2.2.6]
  DAI18_11345: potassium-transporting ATPase subunit KdpC [K01548]
  DAI18_06050: K(+)-transporting ATPase subunit C [K01548]
  DAI18_03530: sensor histidine kinase [K07649; EC 2.7.13.3]
  DAI18_01355: DNA-binding response regulator [K07774]
  DAI18_03525: DNA-binding response regulator [K07774]
  DAI18_01340: tripartite tricarboxylate transporter TctA [K07793]
  DAI18_01345: tripartite tricarboxylate transporter TctB family protein [K07794]
  DAI18_01350: tricarboxylic transporter [K07795]
  DAI18_07770: heme A synthase [K02259; EC 1.17.99.9]
  DAI18_06890: chromosomal replication initiator protein DnaA [K02313]
  DAI18_16845: D-alanine--poly(phosphoribitol) ligase [K03367; EC 6.1.1.13]
  DAI18_16840: acyl carrier protein [K14188; EC 6.1.1.13]
  DAI18_08415: hypothetical protein [K18072; EC 2.7.13.3]
  DAI18_00070: two-component sensor histidine kinase [K18072; EC 2.7.13.3]
  DAI18_00075: DNA-binding response regulator [K18073]
  DAI18_15850: vancomycin resistance protein [K18346]
  DAI18_05695: DNA-binding response regulator [K08083]
  DAI18_09665: HAMP domain-containing protein [K07673; EC 2.7.13.3]
  DAI18_09670: DNA-binding response regulator [K07684]
  DAI18_04280: nitrate reductase subunit alpha [K00370; EC 1.7.5.1, 1.7.99.-]
  narH (DAI18_04275): nitrate reductase subunit beta [K00371; EC 1.7.5.1, 1.7.99.-]
  narI (DAI18_04265): respiratory nitrate reductase subunit gamma [K00374; EC 1.7.5.1, 1.7.99.-]
  narJ (DAI18_04270): nitrate reductase molybdenum cofactor assembly chaperone [K00373]
  DAI18_10715: DNA-binding response regulator [K07687]
  DAI18_12625: DNA-binding response regulator [K07687]
  DAI18_01680: hypothetical protein [K07679; EC 2.7.13.3]
  DAI18_15100: DNA-binding response regulator [K07690]
  DAI18_15125: DNA-binding response regulator [K07690]
  DAI18_01445: Flp family type IVb pilin [K02651]
  cpaB (DAI18_01455): Flp pilus assembly protein CpaB [K02279]
  DAI18_01460: fimbrial protein [K02280]
  DAI18_01470: hypothetical protein [K02282]
  DAI18_01475: secretion system protein E [K02283; EC 7.4.2.8]
  DAI18_01480: hypothetical protein [K12510]
  DAI18_01485: fimbrial protein [K12511]
  DAI18_12840: P-II family nitrogen regulator [K04751]
  DAI18_10110: PAS domain-containing sensor histidine kinase [K07708; EC 2.7.13.3]
  ntrC (DAI18_10105): nitrogen regulation protein NR(I) [K07712]
  glnA (DAI18_10120): type I glutamate--ammonia ligase [K01915; EC 6.3.1.2]
  DAI18_01925: glutamine synthetase [K01915; EC 6.3.1.2]
  DAI18_06615: glutamine synthetase [K01915; EC 6.3.1.2]
  DAI18_05675: HAMP domain-containing protein [K13598; EC 2.7.13.3]
  DAI18_05670: sigma-54-dependent Fis family transcriptional regulator [K13599]
  DAI18_07960: acetyl-CoA C-acyltransferase [K00626; EC 2.3.1.9]
  DAI18_14265: acetyl-CoA C-acetyltransferase [K00626; EC 2.3.1.9]
  DAI18_10730: sensor histidine kinase [K10125; EC 2.7.13.3]
  DAI18_13065: dicarboxylate/amino acid:cation symporter [K11103]
  DAI18_14660: C4-dicarboxylate transporter DctA [K11103]
  DAI18_12185: RNA polymerase sigma-54 factor [K03092]
  DAI18_05150: hypothetical protein [K02650]
  DAI18_03675: chemotaxis protein CheR [K00575; EC 2.1.1.80]
  DAI18_08105: methyl-accepting chemotaxis protein [K03406]
  DAI18_09205: chemotaxis protein [K03406]
  DAI18_11650: hypothetical protein [K03406]
  DAI18_11670: methyl-accepting chemotaxis protein [K03406]
  DAI18_11860: methyl-accepting chemotaxis protein [K03406]
  DAI18_11980: methyl-accepting chemotaxis protein [K03406]
  DAI18_11990: methyl-accepting chemotaxis protein [K03406]
  DAI18_12065: methyl-accepting chemotaxis protein [K03406]
  DAI18_13330: hypothetical protein [K03406]
  DAI18_13825: methyl-accepting chemotaxis protein [K03406]
  DAI18_13840: hypothetical protein [K03406]
  DAI18_14655: methyl-accepting chemotaxis protein [K03406]
  DAI18_15240: methyl-accepting chemotaxis protein [K03406]
  DAI18_15335: methyl-accepting chemotaxis protein [K03406]
  DAI18_16070: hypothetical protein [K03406]
  DAI18_16175: methyl-accepting chemotaxis protein [K03406]
  DAI18_16720: methyl-accepting chemotaxis protein [K03406]
  DAI18_17235: hypothetical protein [K03406]
  DAI18_17240: methyl-accepting chemotaxis protein [K03406]
  DAI18_17255: methyl-accepting chemotaxis protein [K03406]
  DAI18_17395: methyl-accepting chemotaxis protein [K03406]
  DAI18_17490: methyl-accepting chemotaxis protein [K03406]
  DAI18_17505: chemotaxis protein [K03406]
  DAI18_17550: methyl-accepting chemotaxis protein [K03406]
  DAI18_17645: methyl-accepting chemotaxis protein [K03406]
  DAI18_17655: methyl-accepting chemotaxis protein [K03406]
  DAI18_17665: methyl-accepting chemotaxis protein [K03406]
  DAI18_18685: methyl-accepting chemotaxis protein [K03406]
  DAI18_18940: methyl-accepting chemotaxis protein [K03406]
  DAI18_18975: hypothetical protein [K03406]
  DAI18_19005: methyl-accepting chemotaxis protein [K03406]
  DAI18_19010: methyl-accepting chemotaxis protein [K03406]
  DAI18_00035: methyl-accepting chemotaxis protein [K03406]
  DAI18_00110: hypothetical protein [K03406]
  DAI18_00620: hypothetical protein [K03406]
  DAI18_02755: methyl-accepting chemotaxis protein [K03406]
  DAI18_03130: methyl-accepting chemotaxis protein [K03406]
  DAI18_04030: chemotaxis protein [K03406]
  DAI18_04140: methyl-accepting chemotaxis protein [K03406]
  DAI18_04340: methyl-accepting chemotaxis protein [K03406]
  DAI18_04795: hypothetical protein [K03406]
  DAI18_06265: HAMP domain-containing protein [K03406]
  DAI18_06920: methyl-accepting chemotaxis protein [K03406]
  DAI18_11325: chemotaxis protein [K03776]
  DAI18_00215: chemotaxis protein [K03776]
  DAI18_00235: chemotaxis protein [K03776]
  DAI18_06075: PAS domain S-box protein [K03776]
  DAI18_03815: chemotaxis protein CheA [K03407; EC 2.7.13.3]
  DAI18_17170: response regulator [K03413]
  DAI18_03805: chemotaxis protein CheY [K03413]
  DAI18_10505: chemotaxis protein CheB [K03412; EC 3.1.1.61, 3.5.1.44]
  DAI18_03795: chemotaxis protein CheV [K03415]
  DAI18_03800: fused signal transduction protein/response regulator [K03415]
  DAI18_06760: methyl-accepting chemotaxis protein [K13487]
  DAI18_06755: chemotaxis protein CheW [K13488]
  DAI18_06745: chemotaxis protein CheW [K13489]
  DAI18_06740: hybrid sensor histidine kinase/response regulator [K13490]
  DAI18_06735: chemotaxis response regulator protein-glutamate methylesterase [K13491; EC 3.1.1.61]
  DAI18_06730: diguanylate cyclase response regulator [K11444; EC 2.7.7.65]
  DAI18_00475: C4-dicarboxylate ABC transporter [K11688]
  DAI18_00480: TRAP transporter small permease [K11689]
  DAI18_00485: C4-dicarboxylate ABC transporter permease [K11690]
  DAI18_16215: sensor histidine kinase [K13040; EC 2.7.13.3]
  DAI18_16220: DNA-binding response regulator [K14987]
  DAI18_06995: DNA-binding response regulator [K14979]
  DAI18_03790: sensor histidine kinase [K10942; EC 2.7.13.3]
  DAI18_10510: sigma-54-dependent Fis family transcriptional regulator [K10943]
  DAI18_10725: Fis family transcriptional regulator [K17061]
  DAI18_06420: amino acid ABC transporter ATP-binding protein [K10004; EC 7.4.2.1]
  DAI18_06425: amino acid ABC transporter permease [K10002]
  DAI18_06430: amino acid ABC transporter permease [K10003]
  DAI18_06435: amino acid ABC transporter substrate-binding protein [K10001]
  DAI18_08330: Crp/Fnr family transcriptional regulator [K10914]
  DAI18_02525: sensor histidine kinase [K15011; EC 2.7.13.3]
  DAI18_02530: two-component system response regulator [K15012]
  petA (DAI18_09275): ubiquinol-cytochrome c reductase iron-sulfur subunit [K00411; EC 7.1.1.8]
  DAI18_09280: cytochrome b [K00412]
  DAI18_09285: cytochrome c1 [K00413]
  DAI18_08060: cytochrome C [K08738]
  DAI18_06395: cytochrome C biogenesis protein CcsA [K08738]
  ccoN (DAI18_11145): cytochrome-c oxidase, cbb3-type subunit I [K00404; EC 7.1.1.9]
  ccoN (DAI18_12610): cytochrome-c oxidase, cbb3-type subunit I [K00404; EC 7.1.1.9]
  ccoO (DAI18_11150): cytochrome-c oxidase, cbb3-type subunit II [K00405]
  DAI18_11155: CcoQ/FixQ family Cbb3-type cytochrome c oxidase assembly chaperone [K00407]
  DAI18_12615: hypothetical protein [K00407]
  ccoP (DAI18_11160): cytochrome-c oxidase, cbb3-type subunit III [K00406]
  DAI18_13420: cytochrome bd-I ubiquinol oxidase subunit CydA [K00425; EC 7.1.1.7]
  DAI18_02095: cytochrome bd-I ubiquinol oxidase subunit CydA [K00425; EC 7.1.1.7]
  cydB (DAI18_13425): cytochrome d ubiquinol oxidase subunit II [K00426; EC 7.1.1.7]
  cydB (DAI18_02090): cytochrome d ubiquinol oxidase subunit II [K00426; EC 7.1.1.7]
  DAI18_13430: cytochrome bd-I oxidase subunit CydX [K00424; EC 7.1.1.7]
  DAI18_02080: cytochrome bd-I oxidase subunit CydX [K00424; EC 7.1.1.7]
  DAI18_19035: TolC family protein [K12340]
  DAI18_00060: TolC family protein [K12340]
  DAI18_04050: type I secretion system [K12340]
  DAI18_16910: UDP-N-acetylglucosamine 2-epimerase (non-hydrolyzing) [K01791; EC 5.1.3.14]
  DAI18_08615: RNA polymerase subunit sigma [K23514]
  DAI18_10810: RNA polymerase subunit sigma [K23514]
  DAI18_08620: iron dicitrate transport regulator FecR [K07165]
  DAI18_10815: hypothetical protein [K07165]
  DAI18_12090: iron dicitrate transport regulator FecR [K07165]
  DAI18_13550: hybrid sensor histidine kinase/response regulator [K20975; EC 2.7.13.3]
  flgM (DAI18_03760): flagellar biosynthesis anti-sigma factor FlgM [K02398]

Name of this pathway: Two-component system - Microvirgula aerodenitrificans
KEGG pathway maer02020
Class: Environmental Information Processing > Signal transduction
